One subsystem of 9597 (GEMsforTrophicLevels), a genome-scale metabolic model of Pan paniscus: 17 reactions and 14 genes.

1. HMR_1573, EC 2.3.3.10
   acetoacetyl-CoA + acetyl-CoA + H2O -> CoA + H+ + HMG-CoA  (mitochondria)
   Genes: HMGCS2
   Evidence: PMID 11479731, 11087424, 11108725, 1358203, 7893153

2. HMR_6901, EC 2.5.1.91
   farnesyl-PP + 7 isopentenyl-pPP -> all-trans-decaprenyl-diphosphate + 7 PPi  (cytosol)
   Genes: PDSS1 or PDSS2

3. HMR_6903, EC 2.5.1.39
   4-hydroxybenzoate + all-trans-decaprenyl-diphosphate -> 3-decaprenyl-4-hydroxybenzoate + PPi  (mitochondria)
   Genes: COQ2

4. HMR_6904, EC 1.14.13.-
   3-decaprenyl-4-hydroxybenzoate + H+ + NADPH + O2 -> 3,4-dihydroxy-5-all-trans-decaprenylbenzoate + H2O + NADP+  (mitochondria)
   Genes: COQ6

5. HMR_6905, EC 2.1.1.114
   3,4-dihydroxy-5-all-trans-decaprenylbenzoate + SAM -> 3-methoxy-4-hydroxy-5-all-trans-decaprenylbenzoate + H+ + SAH  (mitochondria)
   Genes: COQ3

6. HMR_6906, EC 4.1.1.-
   3-methoxy-4-hydroxy-5-all-trans-decaprenylbenzoate + H+ -> 2-methoxy-6-(all-trans-decaprenyl)phenol + CO2  (mitochondria)

7. HMR 6907, EC 1.14.13.-
   2-methoxy-6-(all-trans-decaprenyl)phenol + H+ + NADPH + O2 -> 2-methoxy-6-all trans-decaprenyl-2-methoxy-1,4-benzoquinol + H2O + NADP+  (mitochondria)
   Genes: COQ6

8. 2-Methoxy-6-Polyprenyl-1, 4-Benzoquinol Methylase, EC 2.1.1.201
   2-methoxy-6-all trans-decaprenyl-2-methoxy-1,4-benzoquinol + SAM -> 6-methoxy-3-methyl-2-all-trans-decaprenyl-1,4-benzoquinol + H+ + SAH  (mitochondria)
   Genes: COQ5

9. HMR 6909, EC 1.14.-.-
   6-methoxy-3-methyl-2-all-trans-decaprenyl-1,4-benzoquinol + H+ + NADPH + O2 -> 3-demethylubiquinol-10 + H2O + NADP+  (mitochondria)
   Genes: COQ7

10. 3-Demethylubiquinol 3-O-Methyltransferase, EC 2.1.1.64
   3-demethylubiquinol-10 + SAM -> H+ + SAH + ubiquinol  (mitochondria)
   Genes: COQ3

11. HMR_7170, EC 1.8.3.5, 1.8.3.6
   farnesylcysteine + H2O + O2 -> 2-trans,6-trans-farnesal + cysteine + H2O2  (cytosol)
   Genes: PCYOX1

12. HMR_7165
   [protein] + cysteine -> [protein]-L-cysteine + H2O  (cytosol)

13. HMR_7166, EC 2.5.1.58
   [protein]-L-cysteine + farnesyl-PP -> PPi + S-farnesyl-protein  (cytosol)
   Genes: FNTB and FNTA

14. HMR_7167, EC 3.4.22.-
   H2O + S-farnesyl-protein -> [protein C terminal]-S-farnesyl-L-cysteine + protein N terminal  (cytosol)
   Genes: ZMPSTE24

15. HMR_7168, EC 2.1.1.100
   [protein C terminal]-S-farnesyl-L-cysteine + SAM -> [protein C terminal]-S-farnesyl-L-cysteine-methyl ester + SAH  (cytosol)
   Genes: ICMT

16. HMR_7169
   [protein C terminal]-S-farnesyl-L-cysteine-methyl ester + H2O -> protein C terminal + S-[(2E,6E)-farnesyl]-L-cysteine methyl ester  (cytosol)

17. HMR_9722, EC 1.6.5.2
   H+ + NADH + phylloquinone -> NAD+ + phylloquinol  (cytosol)
   Genes: NQO1

Subsystem: Terpenoid backbone biosynthesis